Organism: Biostraticola tofi. Proteins placed by automatic annotation (unreviewed entries).

Sub-pathway: glycerone phosphate from L-rhamnose
Step 1 of 3: L-rhamnose isomerase (EC 5.3.1.14). Genes: rhaA (EDC52_104357, A0A4R3YWM5)
  L-rhamnopyranose = L-rhamnulose [RHEA:23160]
Step 2 of 3: rhamnulokinase (EC 2.7.1.5). Genes: rhaB (EDC52_104356, A0A4R3YUZ4)
  L-rhamnulose + ATP = L-rhamnulose 1-phosphate + ADP + H(+) [RHEA:20117]
Step 3 of 3: rhamnulose-1-phosphate aldolase (EC 4.1.2.19). Genes: rhaD (EDC52_104358, A0A4R3YV69)
  L-rhamnulose 1-phosphate = (S)-lactaldehyde + dihydroxyacetone phosphate [RHEA:19689]

Pathway: L-rhamnose degradation (carbohydrate degradation) in Biostraticola tofi.
